Organism: Medicago truncatula
Source: PlantRegMap
Method: promoter motif matches that lie in conserved elements or pass the FunTFBS conservation filter

Targets with a functional binding site (FunTFBS) (9):
Medtr1g030760, Medtr2g064450, Medtr3g053780, Medtr4g059833, Medtr4g063300, Medtr5g073000, Medtr5g094000, Medtr6g009170, Medtr6g028130

Targets with a motif in a conserved element (80):
Medtr0002s0270, Medtr0041s0080, Medtr0082s0070, Medtr0082s0080, Medtr0082s0280, Medtr0082s0290, Medtr1g039020, Medtr1g048140, Medtr1g056490, Medtr1g063240, Medtr1g069620, Medtr1g071795, Medtr1g072500, Medtr1g073420, Medtr1g081950, Medtr1g086350, Medtr1g093990, Medtr1g112810, Medtr1g113980, Medtr1g115240, Medtr2g014300, Medtr2g014490, Medtr2g039300, Medtr2g088060, Medtr2g089510,
Medtr2g094640, Medtr2g438500, Medtr3g035660, Medtr3g065220, Medtr3g079600, Medtr3g082840, Medtr3g083690, Medtr4g006070, Medtr4g021330, Medtr4g033480, Medtr4g051220, Medtr4g074380, Medtr4g086835, Medtr4g088535, Medtr4g094792, Medtr4g107120, Medtr4g116370, Medtr4g117520, Medtr4g120270, Medtr4g123110, Medtr4g451295, Medtr5g004770, Medtr5g009840, Medtr5g020820, Medtr5g031880,
Medtr5g047770, Medtr5g076960, Medtr5g079470, Medtr5g080940, Medtr5g089045, Medtr5g095270, Medtr6g004000, Medtr6g024090, Medtr6g074650, Medtr6g080170, Medtr7g039770, Medtr7g055910, Medtr7g060740, Medtr7g063490, Medtr7g068340, Medtr7g072585, Medtr7g074680, Medtr7g081660, Medtr7g090240, Medtr7g094420, Medtr7g094430, Medtr7g101950, Medtr7g445230, Medtr8g033350, Medtr8g041980,
Medtr8g043510, Medtr8g056200, Medtr8g080010, Medtr8g080350, Medtr8g102820

Regulon: Medtr7g115550 targets
